Cysteine and methionine metabolism - Petrimonas sp. IBARAKI
KEGG pathway pet00270
Organism: Petrimonas sp. IBARAKI (Prokaryotes > Bacteria > Bacteroidota > Petrimonas)
Derived from the reference map by orthology, which does not show that the pathway is active here.
Only part of this genome's gene assignments is listed here.
Class: Metabolism > Amino acid metabolism

[Cysteine biosynthesis, serine => cysteine (module M00021, complete in this genome)]
1) L-Serine <=> O-Acetyl-L-serine. L-Serine + Acetyl-CoA <=> O-Acetyl-L-serine + CoA (R00586, EC 2.3.1.30). Catalysed by serine O-acetyltransferase: PEIBARAKI_6430.
2) O-Acetyl-L-serine + Hydrogen sulfide => L-Cysteine. O-Acetyl-L-serine + Hydrogen sulfide <=> L-Cysteine + Acetate (R00897, EC 2.5.1.47). Catalysed by cysteine synthase: PEIBARAKI_6429.

[Methionine biosynthesis, aspartate => homoserine => methionine (module M00017, partly present)]
1) L-Aspartate => 4-Phospho-L-aspartate. ATP + L-Aspartate <=> ADP + 4-Phospho-L-aspartate (R00480, EC 2.7.2.4). Catalysed by aspartate kinase: PEIBARAKI_4312; bifunctional aspartokinase / homoserine dehydrogenase 1: PEIBARAKI_4164.
2) 4-Phospho-L-aspartate => L-Aspartate 4-semialdehyde. L-Aspartate 4-semialdehyde + Orthophosphate + NADP+ <=> 4-Phospho-L-aspartate + NADPH + H+ (R02291, EC 1.2.1.11). Catalysed by aspartate-semialdehyde dehydrogenase: PEIBARAKI_4090.
3) L-Aspartate 4-semialdehyde <=> L-Homoserine. L-Homoserine + NAD+ <=> L-Aspartate 4-semialdehyde + NADH + H+ (R01773, EC 1.1.1.3). Catalysed by bifunctional aspartokinase / homoserine dehydrogenase 1: PEIBARAKI_4164. Alternatively: L-Homoserine + NADP+ <=> L-Aspartate 4-semialdehyde + NADPH + H+ (R01775, EC 1.1.1.3). Catalysed by bifunctional aspartokinase / homoserine dehydrogenase 1: PEIBARAKI_4164.
4) L-Homoserine <=> O-Succinyl-L-homoserine. Succinyl-CoA + L-Homoserine <=> CoA + O-Succinyl-L-homoserine (R01777, EC 2.3.1.46). Catalysed by homoserine O-succinyltransferase/O-acetyltransferase: PEIBARAKI_5781.
5) O-Succinyl-L-homoserine => L-Cystathionine. Reaction R03260.
6) From the product of step 3: L-Homoserine => O-Phospho-L-homoserine. Reaction R01771.
7) O-Phospho-L-homoserine => L-Cystathionine. Reaction R13363.
8) L-Cystathionine => L-Homocysteine. L-Cystathionine + H2O <=> L-Homocysteine + Ammonia + Pyruvate (R01286, EC 4.4.1.13). Catalysed by cysteine-S-conjugate beta-lyase: PEIBARAKI_6132.
9) L-Homocysteine => L-Methionine. 5-Methyltetrahydrofolate + L-Homocysteine <=> Tetrahydrofolate + L-Methionine (R00946, EC 2.1.1.13). Catalysed by 5-methyltetrahydrofolate--homocysteine methyltransferase: PEIBARAKI_5068.

[Methionine degradation (module M00035, partly present)]
1) L-Methionine => S-Adenosyl-L-methionine. Orthophosphate + Diphosphate + S-Adenosyl-L-methionine <=> ATP + L-Methionine + H2O (R00177, EC 2.5.1.6). Catalysed by S-adenosylmethionine synthetase: PEIBARAKI_6485.
2) S-Adenosyl-L-methionine => S-Adenosyl-L-homocysteine. S-Adenosyl-L-methionine + DNA cytosine <=> S-Adenosyl-L-homocysteine + 5-Methylcytosine in DNA (R04858, EC 2.1.1.37). Catalysed by DNA (cytosine-5)-methyltransferase 1: PEIBARAKI_6641.
3) S-Adenosyl-L-homocysteine => L-Homocysteine. S-Adenosyl-L-homocysteine + H2O <=> Adenosine + L-Homocysteine (R00192, EC 3.13.2.1). Catalysed by adenosylhomocysteinase: PEIBARAKI_5842.
4) L-Serine + L-Homocysteine => L-Cystathionine. Reaction R01290.

[Further reactions]
* 5'-Methylthioadenosine => S-Methyl-5-thio-D-ribose 1-phosphate. 5'-Methylthioadenosine + Orthophosphate <=> Adenine + S-Methyl-5-thio-D-ribose 1-phosphate (R01402, EC 2.4.2.28). Catalysed by purine-nucleoside/S-methyl-5'-thioadenosine phosphorylase / adenosine deaminase: PEIBARAKI_6855.
* L-Methionine => Methanethiol. L-Methionine + H2O <=> Methanethiol + Ammonia + 2-Oxobutanoate (R00654, EC 4.4.1.11). Catalysed by methionine-gamma-lyase: PEIBARAKI_6524.
* Methanethiol => L-Methionine. O-Acetyl-L-homoserine + Methanethiol <=> L-Methionine + Acetate (R00651, EC 2.5.1.49). Catalysed by O-acetylhomoserine (thiol)-lyase: PEIBARAKI_4517, PEIBARAKI_5387.
* L-Homoserine => O-Acetyl-L-homoserine. Acetyl-CoA + L-Homoserine <=> CoA + O-Acetyl-L-homoserine (R01776, EC 2.3.1.31). Catalysed by homoserine O-succinyltransferase/O-acetyltransferase: PEIBARAKI_5781.
* O-Acetyl-L-homoserine => L-Homocysteine. O-Acetyl-L-homoserine + Hydrogen sulfide <=> L-Homocysteine + Acetate (R01287, EC 2.5.1.49). Catalysed by O-acetylhomoserine (thiol)-lyase: PEIBARAKI_4517, PEIBARAKI_5387.
* O-Acetyl-L-homoserine => L-Homocysteine. O-Acetyl-L-homoserine + Thiosulfate + Thioredoxin + H+ <=> L-Homocysteine + Sulfite + Thioredoxin disulfide + Acetate (R02026). Catalysed by O-acetylhomoserine (thiol)-lyase: PEIBARAKI_4517, PEIBARAKI_5387.
* 2-Oxobutanoate <=> (S)-2-Aminobutanoate. (S)-2-Aminobutanoate + 2-Oxoglutarate <=> 2-Oxobutanoate + L-Glutamate (R10991, EC 2.6.1.42). Catalysed by branched-chain amino acid aminotransferase: PEIBARAKI_6987.
* L-Cysteine <=> Pyruvate. L-Cysteine + H2O <=> Hydrogen sulfide + Pyruvate + Ammonia (R00782, EC 4.4.1.13). Catalysed by cysteine-S-conjugate beta-lyase: PEIBARAKI_6132.
* 3-Sulfino-L-alanine => 3-Sulfinylpyruvate. 3-Sulfino-L-alanine + 2-Oxoglutarate <=> 3-Sulfinylpyruvate + L-Glutamate (R02619, EC 2.6.1.1). Catalysed by aspartate aminotransferase: PEIBARAKI_4337, PEIBARAKI_5148.
* L-Cysteine <=> Mercaptopyruvate. L-Cysteine + 2-Oxoglutarate <=> Mercaptopyruvate + Glutamate (R00896, EC 2.6.1.1). Catalysed by aspartate aminotransferase: PEIBARAKI_4337, PEIBARAKI_5148.
* L-Cysteate <=> 3-Sulfopyruvate. L-Cysteate + 2-Oxoglutarate <=> 3-Sulfopyruvate + L-Glutamate (R02433, EC 2.6.1.1). Catalysed by aspartate aminotransferase: PEIBARAKI_4337, PEIBARAKI_5148.
* L-Cystine => Thiocysteine. L-Cystine + H2O <=> Pyruvate + Ammonia + Thiocysteine (R02408, EC 4.4.1.13). Catalysed by cysteine-S-conjugate beta-lyase: PEIBARAKI_6132.
* L-Serine => Dehydroalanine. L-Serine <=> Dehydroalanine + H2O (R00590, EC 4.3.1.17). Catalysed by L-serine dehydratase: PEIBARAKI_5682.
* O-Phospho-L-serine <=> 3-Phosphonooxypyruvate. O-Phospho-L-serine + 2-Oxoglutarate <=> 3-Phosphonooxypyruvate + L-Glutamate (R04173, EC 2.6.1.52). Catalysed by phosphoserine aminotransferase: PEIBARAKI_6496.
* 3-Phosphonooxypyruvate <=> 3-Phospho-D-glycerate. 3-Phospho-D-glycerate + NAD+ <=> 3-Phosphonooxypyruvate + NADH + H+ (R01513, EC 1.1.1.95). Catalysed by D-3-phosphoglycerate dehydrogenase / 2-oxoglutarate reductase: PEIBARAKI_5902, PEIBARAKI_6497.
* O-Phospho-L-serine => L-Cysteine. O-Phospho-L-serine + Hydrogen sulfide <=> L-Cysteine + Orthophosphate (R07274, EC 2.5.1.47). Catalysed by cysteine synthase: PEIBARAKI_6429.
* L-Methionine S-oxide => L-Methionine. L-Methionine + Thioredoxin disulfide + H2O <=> L-Methionine S-oxide + Thioredoxin (R02025, EC 1.8.4.14). Catalysed by L-methionine (R)-S-oxide reductase: PEIBARAKI_5621.
* (2R)-3-Sulfolactate <=> 3-Sulfopyruvate. (2R)-3-Sulfolactate + NAD+ <=> 3-Sulfopyruvate + NADH + H+ (R07136, EC 1.1.1.37). Catalysed by malate dehydrogenase: PEIBARAKI_4520.

[Modules complete in this genome]
* Cysteine biosynthesis, serine => cysteine (M00021)
